Lipid metabolism > lipid degradation > triacylglycerol lipase activities > monoacylglycerol lipase
Brassica napus, MapMan bin assignment (PLAZA 5.0)

Identifier: 5.7.1.1
Parent bin: Lipid metabolism > lipid degradation > triacylglycerol lipase activities

Genes assigned to this bin (23):
- A04p30500
- A04p00490
- C04p72910
- A03p26010
- A02p03400
- C04p37240
- C02p08160
- A09p54690
- C04p67300
- A08p33670
- A04p04730
- A09p48160
- C04p67310
- C03p31000
- C08p30420
- A04p35020
- C08p14110
- A04p30490
- C03p26190
- A02p21270
- C02p34550
- A03p22120
- C04p30390
